One subsystem of Path2Models BMID000000141329, a genome-scale metabolic model of Nectria haematococca (strain 77-13-4 / ATCC MYA-4622 / FGSC 9596 / MPVI): 8 reactions and 4 genes.
The model assigns no subsystems; reactions are grouped by the KEGG pathway of their KEGG reaction, so a group may be only a fragment of its pathway. Arrows are two-way because the pipeline did not curate directions.

1. ATP:thiamine-diphosphate phosphotransferase, EC 2.7.4.15, 2.7.6.2
   Thiamin triphosphate + ADP <-> ATP + Thiamine diphosphate  (intracellular)
   Genes: NECHADRAFT_61902
   KEGG R00616

2. ATP:thiamine diphosphotransferase, EC 2.7.6.2
   H(+) + AMP + Thiamine diphosphate <-> ATP + Thiamine  (intracellular)
   Genes: NECHADRAFT_61902
   KEGG R00619

3. Thiamin-triphosphate phosphohydrolase, EC 3.6.1.28
   Thiamin triphosphate + H2O <-> H(+) + Thiamine diphosphate + phosphate  (intracellular)
   Genes: NECHADRAFT_61902
   KEGG R00618

4. L-cysteine:[ThiI] sulfurtransferase, EC 2.8.1.7
   L-cysteine zwitterion + [Enzyme]-cysteine <-> L-alanine zwitterion + [Enzyme]-S-sulfanylcysteine  (intracellular)
   Genes: NECHADRAFT_61036
   KEGG R07460

5. ATP:4-methyl-5-(2-hydroxyethyl)-thiazole 2-phosphotransferase, EC 2.7.1.50
   H(+) + ADP + 4-methyl-5-(2-phosphonatooxyethyl)thiazole(2-) <-> ATP + 5-(2-hydroxyethyl)-4-methylthiazole  (intracellular)
   Genes: NECHADRAFT_68618
   KEGG R04448

6. ATP:4-amino-2-methyl-5-phosphomethylpyrimidine phosphotransferase, EC 2.7.4.7
   2-Methyl-4-amino-5-hydroxymethylpyrimidine diphosphate + ADP <-> ATP + 4-amino-2-methyl-5-phosphonatomethylpyrimidine(2-)  (intracellular)
   Genes: NECHADRAFT_94485
   KEGG R04509

7. ATP:4-amino-5-hydroxymethyl-2-methylpyrimidine 5-phosphotransferase, EC 2.7.1.49
   H(+) + ADP + 4-amino-2-methyl-5-phosphonatomethylpyrimidine(2-) <-> ATP + 4-amino-5-hydroxymethyl-2-methylpyrimidine  (intracellular)
   Genes: NECHADRAFT_94485
   KEGG R03471

8. 2-methyl-4-amino-5-hydroxymethylpyrimidine-diphosphate:4-methyl-5-(2-phosphoethyl)-thiazole 2-methyl-4-aminopyridine-5-methenyltransferase, EC 2.5.1.3
   H(+) + 2-Methyl-4-amino-5-hydroxymethylpyrimidine diphosphate + 4-methyl-5-(2-phosphonatooxyethyl)thiazole(2-) <-> diphosphate(3-) + thiamine(1+) monophosphate(2-)  (intracellular)
   Genes: NECHADRAFT_68618
   KEGG R03223

Genes: NECHADRAFT_61902, NECHADRAFT_61036, NECHADRAFT_68618, NECHADRAFT_94485

Subsystem: Thiamine metabolism